Pathway: Alanine, aspartate and glutamate metabolism - Ignicoccus islandicus
KEGG pathway iis00250
Organism: Ignicoccus islandicus (Prokaryotes > Archaea > Thermoproteota > Ignicoccus)
Projected from a reference pathway through KEGG orthologs, so not all of it need apply to this organism.
Class: Metabolism > Amino acid metabolism

[Reactions]
L-Glutamate => L-Glutamine. ATP + L-Glutamate + Ammonia <=> ADP + Orthophosphate + L-Glutamine (R00253, EC 6.3.1.2). Catalysed by glutamine synthetase: EYM_07200.
L-Glutamine => Ammonia + L-Glutamate. L-Glutamine + H2O <=> L-Glutamate + Ammonia (R00256, EC 3.5.1.2, 6.3.5.5). Catalysed by carbamoyl-phosphate synthase large subunit: EYM_04715; carbamoyl-phosphate synthase small subunit: EYM_04720; phosphoribosylformylglycinamidine synthase subunit PurQ / glutaminase: EYM_04230.
L-Glutamine => Carbamoyl phosphate. 2 ATP + L-Glutamine + HCO3- + H2O <=> 2 ADP + Orthophosphate + L-Glutamate + Carbamoyl phosphate (R00575, EC 6.3.5.5). Catalysed by carbamoyl-phosphate synthase large subunit: EYM_04715; carbamoyl-phosphate synthase small subunit: EYM_04720.
2-Oxoglutaramate => 2-Oxoglutarate. 2-Oxoglutaramate + H2O <=> 2-Oxoglutarate + Ammonia (R00269, EC 3.5.1.3). Catalysed by omega-amidase: EYM_07010.
L-Glutamine => 5-Phosphoribosylamine. 5-Phosphoribosylamine + Diphosphate + L-Glutamate <=> L-Glutamine + 5-Phospho-alpha-D-ribose 1-diphosphate + H2O (R01072, EC 2.4.2.14). Catalysed by amidophosphoribosyltransferase: EYM_00440, EYM_02575.
2-Oxosuccinamate => Oxaloacetate. 2-Oxosuccinamate + H2O <=> Oxaloacetate + Ammonia (R00348, EC 3.5.1.3). Catalysed by omega-amidase: EYM_07010.
L-Aspartate <=> Oxaloacetate. L-Aspartate + 2-Oxoglutarate <=> Oxaloacetate + L-Glutamate (R00355, EC 2.6.1.1). Catalysed by aspartate aminotransferase: EYM_05700.
L-Aspartate => N6-(1,2-Dicarboxyethyl)-AMP. GTP + IMP + L-Aspartate <=> GDP + Orthophosphate + N6-(1,2-Dicarboxyethyl)-AMP (R01135, EC 6.3.4.4). Catalysed by adenylosuccinate synthase: EYM_06695.
N6-(1,2-Dicarboxyethyl)-AMP => Fumarate. N6-(1,2-Dicarboxyethyl)-AMP <=> Fumarate + AMP (R01083, EC 4.3.2.2). Catalysed by adenylosuccinate lyase: EYM_04415.
L-Aspartate => N-Carbamoyl-L-aspartate. Carbamoyl phosphate + L-Aspartate <=> Orthophosphate + N-Carbamoyl-L-aspartate (R01397, EC 2.1.3.2). Catalysed by aspartate carbamoyltransferase catalytic subunit: EYM_04175; aspartate carbamoyltransferase regulatory subunit: EYM_04180.
L-Aspartate => N-(L-Arginino)succinate. ATP + L-Citrulline + L-Aspartate <=> AMP + Diphosphate + N-(L-Arginino)succinate (R01954, EC 6.3.4.5). Catalysed by argininosuccinate synthase: EYM_00110.
N-(L-Arginino)succinate => Fumarate. N-(L-Arginino)succinate <=> Fumarate + L-Arginine (R01086, EC 4.3.2.1). Catalysed by argininosuccinate lyase: EYM_06775.
